Glycerophospholipid metabolism - Rhizobium grahamii
KEGG pathway rgr00564
Organism: Rhizobium grahamii (Prokaryotes > Bacteria > Alphaproteobacteria > Rhizobium)
Derived from the reference map by orthology, which does not show that the pathway is active here.
Class: Metabolism > Lipid metabolism

## Phosphatidylcholine (PC) biosynthesis, PE => PC (module M00091, complete in this genome)
1. Phosphatidylethanolamine => Phosphatidyl-N-methylethanolamine. S-Adenosyl-L-methionine + Phosphatidylethanolamine <=> S-Adenosyl-L-homocysteine + Phosphatidyl-N-methylethanolamine (R02056, EC 2.1.1.17). Catalysed by phosphatidylethanolamine/phosphatidyl-N-methylethanolamine N-methyltransferase: FZ934_18060.
2. Phosphatidyl-N-methylethanolamine => Phosphatidyl-N-dimethylethanolamine. S-Adenosyl-L-methionine + Phosphatidyl-N-methylethanolamine <=> S-Adenosyl-L-homocysteine + Phosphatidyl-N-dimethylethanolamine (R03424, EC 2.1.1.71). Catalysed by phosphatidylethanolamine/phosphatidyl-N-methylethanolamine N-methyltransferase: FZ934_18060.
3. Phosphatidyl-N-dimethylethanolamine => Phosphatidylcholine. S-Adenosyl-L-methionine + Phosphatidyl-N-dimethylethanolamine <=> S-Adenosyl-L-homocysteine + Phosphatidylcholine (R01320, EC 2.1.1.71). Catalysed by phosphatidylethanolamine/phosphatidyl-N-methylethanolamine N-methyltransferase: FZ934_18060.

## Phosphatidylethanolamine (PE) biosynthesis, PA => PS => PE (module M00093, complete in this genome)
1. Phosphatidate => CDP-diacylglycerol. CTP + Phosphatidate <=> Diphosphate + CDP-diacylglycerol (R01799, EC 2.7.7.41). Catalysed by phosphatidate cytidylyltransferase: FZ934_06000, FZ934_16195.
2. CDP-diacylglycerol => Phosphatidylserine. CDP-diacylglycerol + L-Serine <=> CMP + Phosphatidylserine (R01800, EC 2.7.8.8). Catalysed by CDP-diacylglycerol---serine O-phosphatidyltransferase: pssA (FZ934_03600).
3. Phosphatidylserine => Phosphatidylethanolamine. Phosphatidylserine <=> Phosphatidylethanolamine + CO2 (R02055, EC 4.1.1.65). Catalysed by phosphatidylserine decarboxylase: FZ934_03605.

## Further reactions
  Phosphatidylcholine => Phosphatidate. Phosphatidylcholine + H2O <=> Phosphatidate + Choline (R01310, EC 3.1.4.4). Catalysed by phospholipase D1/2: FZ934_24610.
  1,2-Diacyl-sn-glycerol => Phosphatidate. ATP + 1,2-Diacyl-sn-glycerol <=> ADP + Phosphatidate (R02240, EC 2.7.1.107). Catalysed by diacylglycerol kinase (ATP): FZ934_07675; diacylglycerol kinase (ATP): FZ934_02000.
  1,2-Diacyl-sn-glycerol => Diacylglycerylhomoserine. 1,2-Diacyl-sn-glycerol + S-Adenosyl-L-methionine <=> Diacylglycerylhomoserine + 5'-Methylthioadenosine (R09072). Catalysed by S-adenosylmethionine-diacylglycerol 3-amino-3-carboxypropyl transferase: FZ934_09370.
  Diacylglycerylhomoserine => Diacylglyceryl-N,N,N-trimethylhomoserine. Diacylglycerylhomoserine + 3 S-Adenosyl-L-methionine <=> Diacylglyceryl-N,N,N-trimethylhomoserine + 3 S-Adenosyl-L-homocysteine (R09073). Catalysed by S-adenosylmethionine-diacylgycerolhomoserine-N-methlytransferase: FZ934_09375.
  sn-Glycero-3-phosphocholine => sn-Glycerol 3-phosphate + Choline. sn-Glycero-3-phosphocholine + H2O <=> Choline + sn-Glycerol 3-phosphate (R01030, EC 3.1.4.46). Catalysed by glycerophosphoryl diester phosphodiesterase: FZ934_14370, FZ934_23210.
  sn-Glycerol 3-phosphate <=> Glycerone phosphate. sn-Glycerol 3-phosphate + NAD+ <=> Glycerone phosphate + NADH + H+ (R00842, EC 1.1.1.94). Catalysed by glycerol-3-phosphate dehydrogenase (NAD(P)+): FZ934_15185.
  1-Acyl-sn-glycerol 3-phosphate => Phosphatidate. Phosphatidate + CoA <=> 1-Acyl-sn-glycerol 3-phosphate + Acyl-CoA (R02241, EC 2.3.1.51). Catalysed by 1-acyl-sn-glycerol-3-phosphate acyltransferase: FZ934_14945.
  sn-Glycerol 3-phosphate <=> Glycerone phosphate. sn-Glycerol 3-phosphate + NADP+ <=> Glycerone phosphate + NADPH + H+ (R00844, EC 1.1.1.94). Catalysed by glycerol-3-phosphate dehydrogenase (NAD(P)+): FZ934_15185.
  sn-Glycerol 3-phosphate <=> Glycerone phosphate. sn-Glycerol 3-phosphate + FAD <=> Glycerone phosphate + FADH2 (R00848, EC 1.1.5.3). Catalysed by glycerol-3-phosphate dehydrogenase: FZ934_08690, FZ934_19155, FZ934_23855, FZ934_27815.
  sn-Glycerol 3-phosphate => 1-Acyl-sn-glycerol 3-phosphate. Acyl phosphate + sn-Glycerol 3-phosphate <=> 1-Acyl-sn-glycerol 3-phosphate + Orthophosphate (R12241, EC 2.3.1.275). Catalysed by acyl phosphate:glycerol-3-phosphate acyltransferase: plsY (FZ934_05105).
  Phosphatidylethanolamine => Phosphatidate. Phosphatidylethanolamine + H2O <=> Ethanolamine + Phosphatidate (R02051, EC 3.1.4.4). Catalysed by phospholipase D1/2: FZ934_24610.
  sn-Glycero-3-phosphoethanolamine => Ethanolamine + sn-Glycerol 3-phosphate. sn-Glycero-3-phosphoethanolamine + H2O <=> Ethanolamine + sn-Glycerol 3-phosphate (R01470, EC 3.1.4.46). Catalysed by glycerophosphoryl diester phosphodiesterase: FZ934_14370, FZ934_23210.
  CDP-diacylglycerol => Phosphatidylglycerophosphate. CDP-diacylglycerol + sn-Glycerol 3-phosphate <=> CMP + Phosphatidylglycerophosphate (R01801, EC 2.7.8.5). Catalysed by CDP-diacylglycerol---glycerol-3-phosphate 3-phosphatidyltransferase: pgsA (FZ934_03925).
  Phosphatidylglycerol => Cardiolipin. 2 Phosphatidylglycerol <=> Cardiolipin + Glycerol (R07390, EC 2.7.8.-). Catalysed by cardiolipin synthase A/B: FZ934_25450.
  CDP-diacylglycerol => Phosphatidylcholine. CDP-diacylglycerol + Choline <=> CMP + Phosphatidylcholine (R05794, EC 2.7.8.24). Catalysed by phosphatidylcholine synthase: FZ934_06285.

## Other genes on the map
  FZ934_13495: alpha/beta hydrolase [K01048; EC 3.1.1.5]

## Modules complete in this genome
  Phosphatidylcholine (PC) biosynthesis, PE => PC (M00091)
  Phosphatidylethanolamine (PE) biosynthesis, PA => PS => PE (M00093)
